Selenocysteinyl-tRNA(Sec) biosynthesis in Notechis scutatus

Class: Aminoacyl-tRNA biosynthesis. Proteins placed by automatic annotation (unreviewed entries).

Sub-pathway: selenocysteinyl-tRNA(Sec) from L-seryl-tRNA(Sec) (archaeal/eukaryal route)
Step 2 of 2: O-phospho-L-seryl-tRNA(Sec):L-selenocysteinyl-tRNA synthase (EC 2.9.1.2). Genes: SEPSECS (A0A6J1VDR6)
  O-phospho-L-seryl-tRNA(Sec) + selenophosphate + H2O = L-selenocysteinyl-tRNA(Sec) + 2 phosphate [RHEA:25041]
